Organism: Jeongeupia USM3, genome GCF_001808185.1 (Betaproteobacteria); 12 of 12 orthologous groups of one pathway present.

- ArgA, N-acetylglutamate synthase (COG1246; EC 2.3.1.1): BJP62_RS01895 (WP_205700945.1, 153 aa), BJP62_RS06235 (WP_070527901.1, 148 aa), BJP62_RS08685 (WP_236943683.1, 449 aa), BJP62_RS10170 (WP_070529523.1, 142 aa), BJP62_RS12960 (WP_070530198.1, 144 aa)
- ArgJ, Glutamate N-acetyltransferase (ornithine transacetylase) (COG1364; EC 2.3.1.1;EC 2.3.1.35): BJP62_RS15015 (WP_070530888.1, 409 aa)
- ArgB, N-acetylglutamate kinase (COG0548; EC 2.7.2.8): BJP62_RS08685 (WP_236943683.1, 449 aa), BJP62_RS09015 (WP_070529136.1, 292 aa)
- ArgC, N-acetyl-gamma-glutamylphosphate reductase (COG0002; EC 1.2.1.38): BJP62_RS07630 (WP_070532459.1, 347 aa)
- ArgD, Acetylornithine aminotransferase (COG0160; EC 2.6.1.11): BJP62_RS10310 (WP_070529555.1, 427 aa)
- ArgD, Acetylornithine aminotransferase (COG4992; EC 2.6.1.11;EC 2.6.1.17): BJP62_RS01450 (WP_070525797.1, 400 aa)
- ArgE, Acetylornithine deacetylase (COG0624; EC 3.5.1.16): BJP62_RS01730 (WP_070525884.1, 376 aa), BJP62_RS16605 (WP_070531517.1, 398 aa)
- CarA, Carbamoylphosphate synthase small subunit (COG0505; EC 6.3.5.5): BJP62_RS15670 (WP_070531098.1, 375 aa)
- CarB, Carbamoylphosphate synthase large subunit (COG0458; EC 6.3.5.5): BJP62_RS15675 (WP_070531100.1, 1073 aa)
- ArgF, Ornithine carbamoyltransferase (COG0078; EC 2.1.3.3): BJP62_RS04575 (WP_070527101.1, 304 aa)
- ArgG, Argininosuccinate synthase (COG0137; EC 6.3.4.5): BJP62_RS04585 (WP_070527104.1, 405 aa)
- ArgH, Argininosuccinate lyase (COG0165; EC 4.3.2.1): BJP62_RS12165 (WP_070529942.1, 461 aa)

Pathway or system: Arginine biosynthesis.
